# Styrene degradation - Streptomyces bathyalis
KEGG pathway sbat00643
Organism: Streptomyces bathyalis (Prokaryotes > Bacteria > Actinomycetota > Streptomyces)
Derived from the reference map by orthology, which does not show that the pathway is active here.
Class: Metabolism > Xenobiotics biodegradation and metabolism

Reactions:
* Homogentisate => 4-Maleylacetoacetate. Homogentisate + Oxygen <=> 4-Maleylacetoacetate (R02519, EC 1.13.11.5). Catalysed by homogentisate 1,2-dioxygenase: G4Z16_27915.
* 4-Fumarylacetoacetate => Fumarate + Acetoacetate. Acetoacetate + Fumarate <=> 4-Fumarylacetoacetate + H2O (R01364, EC 3.7.1.2). Catalysed by fumarylacetoacetase: fahA (G4Z16_12490).
* Acrylic acid => Propenoyl-CoA. Acetyl-CoA + Acrylic acid <=> Acetate + Propenoyl-CoA (R05509, EC 2.8.3.12). Catalysed by glutaconate CoA-transferase, subunit A: G4Z16_03190; glutaconate CoA-transferase, subunit B: G4Z16_03185.
* Lactoyl-CoA => (S)-Lactate. Lactoyl-CoA + Acetate <=> (S)-Lactate + Acetyl-CoA (R05508, EC 2.8.3.1). Catalysed by propionate CoA-transferase: G4Z16_01120.
* Acrylonitrile => Acrylamide. Acrylamide <=> Acrylonitrile + H2O (R05379, EC 4.2.1.84). Catalysed by nitrile hydratase subunit alpha: G4Z16_26480.
* Acrylamide => Acrylic acid. Acrylic acid + Ammonia <=> Acrylamide + H2O (R05551, EC 3.5.1.4). Catalysed by amidase: G4Z16_02705, G4Z16_11395.
* Phenylacetaldehyde => Phenylacetic acid. Phenylacetaldehyde + NAD+ + H2O <=> Phenylacetic acid + NADH + H+ (R02536, EC 1.2.1.39). Catalysed by phenylacetaldehyde dehydrogenase: G4Z16_01565.
* Phenylacetonitrile => 2-Phenylacetamide. Phenylacetonitrile + H2O <=> 2-Phenylacetamide (R07854, EC 4.2.1.84). Catalysed by nitrile hydratase subunit alpha: G4Z16_26480.
* 2-Phenylacetamide => Phenylacetic acid. 2-Phenylacetamide + H2O <=> Phenylacetic acid + Ammonia (R02540, EC 3.5.1.4). Catalysed by amidase: G4Z16_02705, G4Z16_11395.
